Methylglyoxal degradation in Cylindrospermum stagnale PCC 7417

Class: Secondary metabolite metabolism. Proteins placed by automatic annotation (unreviewed entries).

Sub-pathway: (R)-lactate from methylglyoxal
Step 1 of 2: lactoylglutathione lyase (EC 4.4.1.5). Genes: Cylst_5649 (K9X6D0)
  (R)-S-lactoylglutathione = methylglyoxal + glutathione [RHEA:19069]
Step 2 of 2: hydroxyacylglutathione hydrolase (EC 3.1.2.6). Genes: gloB (Cylst_0449, K9WQX4)
  an S-(2-hydroxyacyl)glutathione + H2O = a 2-hydroxy carboxylate + glutathione + H(+) [RHEA:21864]
